UMP biosynthesis via de novo pathway in Fusobacterium animalis 11_3_2

Class: Pyrimidine metabolism. Proteins placed by automatic annotation (unreviewed entries).

Sub-pathway: (S)-dihydroorotate from bicarbonate
Step 1 of 3: carbamoyl-phosphate synthase (glutamine-hydrolyzing) (EC 6.3.5.5); glutaminase (EC 3.5.1.2). Genes: carA (HMPREF0401_01277, F7L0A6)
  hydrogencarbonate + L-glutamine + 2 ATP + H2O = carbamoyl phosphate + L-glutamate + 2 ADP + phosphate + 2 H(+) [RHEA:18633]
  L-glutamine + H2O = L-glutamate + NH4(+) [RHEA:15889]
Step 1 of 3: carbamoyl-phosphate synthase (glutamine-hydrolyzing) (EC 6.3.5.5); carbamoyl-phosphate synthase (ammonia) (EC 6.3.4.16). Genes: carB (HMPREF0401_01275, F7L0A4)
  hydrogencarbonate + L-glutamine + 2 ATP + H2O = carbamoyl phosphate + L-glutamate + 2 ADP + phosphate + 2 H(+) [RHEA:18633]
  hydrogencarbonate + NH4(+) + 2 ATP = carbamoyl phosphate + 2 ADP + phosphate + 2 H(+) [RHEA:18029]
Step 2 of 3: aspartate carbamoyltransferase (EC 2.1.3.2). Genes: pyrB (HMPREF0401_01279, F7L0A8)
  carbamoyl phosphate + L-aspartate = N-carbamoyl-L-aspartate + phosphate + H(+) [RHEA:20013]
Step 3 of 3: dihydroorotase (EC 3.5.2.3). Genes: pyrC (HMPREF0401_01278, F7L0A7)
  (S)-dihydroorotate + H2O = N-carbamoyl-L-aspartate + H(+) [RHEA:24296]

Sub-pathway: orotate from (S)-dihydroorotate (NAD(+) route)
Step 1 of 1: dihydroorotate dehydrogenase (NAD(+)) (EC 1.3.1.14). Genes: pyrD (HMPREF0401_01273, F7L0A2)
  (S)-dihydroorotate + NAD(+) = orotate + NADH + H(+) [RHEA:13513]
  (S)-dihydroorotate + A = orotate + AH2 [RHEA:18073]

Sub-pathway: UMP from orotate
Step 1 of 2: orotate phosphoribosyltransferase (EC 2.4.2.10). Genes: pyrE (HMPREF0401_01270, F7L099)
  orotidine 5'-phosphate + diphosphate = orotate + 5-phospho-alpha-D-ribose 1-diphosphate [RHEA:10380]
Step 2 of 2: orotidine-5'-phosphate decarboxylase (EC 4.1.1.23). Genes: pyrF (HMPREF0401_01271, F7L0A0)
  orotidine 5'-phosphate + H(+) = UMP + CO2 [RHEA:11596]

Not placed at a step:
Other members. Genes: pyrK (HMPREF0401_01274, F7L0A3)
